# Taurine and hypotaurine metabolism - Arthrobacter jiangjiafuii
KEGG pathway ajg00430
Organism: Arthrobacter jiangjiafuii (Prokaryotes > Bacteria > Actinomycetota > Arthrobacter)
Genes are placed on KEGG's reference pathway by orthology. The organism may not use every step.
Class: Metabolism > Metabolism of other amino acids

[Phosphate acetyltransferase-acetate kinase pathway, acetyl-CoA => acetate (module M00579, complete in this genome)]
1) Acetyl-CoA <=> Acetyl phosphate. Acetyl-CoA + Orthophosphate <=> CoA + Acetyl phosphate (R00230, EC 2.3.1.8). Catalysed by phosphate acetyltransferase: pta (KKR91_00695).
2) Acetyl phosphate <=> Acetate. ATP + Acetate <=> ADP + Acetyl phosphate (R00315, EC 2.7.2.1). Catalysed by acetate kinase: KKR91_00690.

[Further reactions]
  L-Cysteate => Taurine. L-Cysteate <=> Taurine + CO2 (R01682, EC 4.1.1.15). Catalysed by glutamate decarboxylase: KKR91_09595.
  2-Oxoglutarate + Taurine => L-Glutamate + Sulfoacetaldehyde. Taurine + 2-Oxoglutarate <=> Sulfoacetaldehyde + L-Glutamate (R01684, EC 2.6.1.55). Catalysed by taurine---2-oxoglutarate transaminase: KKR91_08755.
  L-Glutamate => 2-Oxoglutarate. L-Glutamate + NAD+ + H2O <=> 2-Oxoglutarate + Ammonia + NADH + H+ (R00243, EC 1.4.1.2). Catalysed by glutamate dehydrogenase: KKR91_12435.
  L-Alanine <=> Pyruvate. L-Alanine + NAD+ + H2O <=> Pyruvate + Ammonia + NADH + H+ (R00396, EC 1.4.1.1). Catalysed by alanine dehydrogenase: ald (KKR91_16270).
  3-Sulfino-L-alanine => Hypotaurine. 3-Sulfino-L-alanine <=> Hypotaurine + CO2 (R02466, EC 4.1.1.15). Catalysed by glutamate decarboxylase: KKR91_09595.

[Modules complete in this genome]
  Phosphate acetyltransferase-acetate kinase pathway, acetyl-CoA => acetate (M00579)
